Pentose and glucuronate interconversions - Corynebacterium fournieri
KEGG pathway cfou00040
Organism: Corynebacterium fournieri (Prokaryotes > Bacteria > Actinomycetota > Corynebacterium)
Genes are placed on KEGG's reference pathway by orthology. The organism may not use every step.
Class: Metabolism > Carbohydrate metabolism

[Reactions]
UDP-glucose <=> UDP-glucuronate. UDP-glucose + H2O + 2 NAD+ <=> UDP-glucuronate + 2 NADH + 2 H+ (R00286, EC 1.1.1.22). Catalysed by UDPglucose 6-dehydrogenase: tuaD1 (CFOUR_08120), tuaD2 (CFOUR_10115).
D-Glucose 1-phosphate => UDP-glucose. UTP + D-Glucose 1-phosphate <=> Diphosphate + UDP-glucose (R00289, EC 2.7.7.9). Catalysed by UTP--glucose-1-phosphate uridylyltransferase: gtaB1 (CFOUR_03385), gtaB2 (CFOUR_08095).
D-Ribulose 5-phosphate <=> D-Xylulose 5-phosphate (R01529, EC 5.1.3.1). Catalysed by ribulose-phosphate 3-epimerase: rpe (CFOUR_06150).
